EMBL GEMs Paenibacillus gorillae: Membrane Lipid Metabolism
Organism: Paenibacillus gorillae
37 reactions and 15 genes.
The model file names no subsystems; reactions are grouped by the subsystem or pathway that their identifiers have in BiGG, VMH, KEGG or MetaCyc, so a group may be only a fragment of its pathway.

1. Acetyl-CoA C-acetyltransferase, EC 2.3.1.9
   2 Acetyl-CoA <=> Acetoacetyl-CoA + CoA  (cytosol)
   Genes: WP_042161680.1

2. Acetyl-CoA C-acyltransferase (butanoyl-CoA) (r), EC 2.3.1.9
   Acetyl-CoA + Butanoyl-CoA <=> 3-Oxohexanoyl-CoA + CoA  (cytosol)
   Genes: WP_042168115.1

3. Acetyl-CoA C-acyltransferase (hexanoyl-CoA) (r), EC 2.3.1.9
   Acetyl-CoA + Hexanoyl-CoA (n-C6:0CoA) <=> 3-Oxooctanoyl-CoA + CoA  (cytosol)
   Genes: WP_042168115.1

4. 3-hydroxyacyl-CoA dehydrogenase (3-oxooctanoyl-CoA), EC 1.1.1.35
   3-Oxooctanoyl-CoA + H+ + NADH <=> (S)-3-Hydroxyoctanoyl-CoA + NAD+  (cytosol)

5. 3-hydroxyacyl-CoA dehydratase (3-hydroxyoctanoyl-CoA), EC 4.2.1.74
   (S)-3-Hydroxyoctanoyl-CoA <=> H2O + Trans-Oct-2-enoyl-CoA  (cytosol)

6. Acyl-CoA dehydrogenase (octanoyl-CoA), EC 1.3.99.3
   FAD + Octanoyl-CoA (n-C8:0CoA) <=> FADH2 + Trans-Oct-2-enoyl-CoA  (cytosol)
   Genes: WP_052350688.1

7. 3-hydroxyacyl-CoA dehydrogenase (3-oxooctanoyl-CoA), EC 1.1.1.35
   (S)-3-Hydroxyoctanoyl-CoA + NAD+ => 3-Oxooctanoyl-CoA + H+ + NADH  (cytosol)
   Genes: WP_042163588.1 or WP_081735320.1

8. Acetyl-CoA C-acyltransferase (octanoyl-CoA) (r), EC 2.3.1.9
   Acetyl-CoA + Octanoyl-CoA (n-C8:0CoA) <=> 3-Oxodecanoyl-CoA + CoA  (cytosol)
   Genes: WP_042168115.1

9. Acetyl-CoA C-acyltransferase (tetradecanoyl-CoA) (r), EC 2.3.1.9
   Acetyl-CoA + Tetradecanoyl-CoA (n-C14:0CoA) <=> 3-Oxohexadecanoyl-CoA + CoA  (cytosol)
   Genes: WP_042168115.1

10. 3-hydroxyacyl-CoA dehydrogenase (3-oxohexadecanoyl-CoA), EC 1.1.1.35
   3-Oxohexadecanoyl-CoA + H+ + NADH <=> (S)-3-Hydroxyhexadecanoyl-CoA + NAD+  (cytosol)

11. 3-hydroxyacyl-CoA dehydrogenase (3-oxohexadecanoyl-CoA), EC 1.1.1.35
   (S)-3-Hydroxyhexadecanoyl-CoA + NAD+ => 3-Oxohexadecanoyl-CoA + H+ + NADH  (cytosol)
   Genes: WP_042163588.1 or WP_081735320.1

12. Acetyl-CoA carboxylase, EC 6.4.1.2
   Acetyl-CoA + ATP + Bicarbonate => ADP + H+ + Malonyl-CoA + Phosphate  (cytosol)

13. Malonyl-CoA-ACP transacylase, EC 2.3.1.86
   Acyl carrier protein + Malonyl-CoA <=> CoA + Malonyl-[acyl-carrier protein]  (cytosol)
   Genes: WP_042161246.1 or (WP_042160396.1 and WP_042161246.1)

14. Fatty acid biosynthesis (n-C14:1)
   Acetoacetyl-ACP + 16 H+ + 5 Malonyl-[acyl-carrier protein] + 11 NADPH => 5 Acyl carrier protein + 5 CO2 + 6 H2O + 11 NADP+ + Cis-tetradec-7-enoyl-[acyl-carrier protein] (n-C14:1)  (cytosol)

15. Acetyl-CoA ACP transacylase, EC 2.3.1.86
   Acyl carrier protein + Acetyl-CoA <=> Acetyl-ACP + CoA  (cytosol)
   Genes: WP_042160389.1 or WP_042160398.1 or WP_081735321.1 or (WP_042160396.1 and WP_081735321.1)

16. Beta-ketoacyl-ACP synthase, EC 2.3.1.86
   Acetyl-ACP + H+ + Malonyl-[acyl-carrier protein] => Acyl carrier protein + Acetoacetyl-ACP + CO2  (cytosol)
   Genes: WP_042160389.1 or WP_042160398.1 or WP_042166257.1 or WP_081735321.1 or (WP_042160389.1 and WP_042160398.1)

17. Beta-ketoacyl-ACP synthase (2), EC 2.3.1.180
   Acetyl-CoA + H+ + Malonyl-[acyl-carrier protein] => Acetoacetyl-ACP + CO2 + CoA  (cytosol)
   Genes: WP_042160389.1 or WP_042160398.1 or WP_081735321.1 or (WP_042160389.1 and WP_042160398.1)

18. 3-hydroxy-myristoyl-ACP synthesis
   Dodecanoyl-ACP (n-C12:0ACP) + 2 H+ + Malonyl-[acyl-carrier protein] + NADPH => (R)-3-Hydroxytetradecanoyl-[acyl-carrier protein] + Acyl carrier protein + CO2 + NADP+  (cytosol)
   Genes: (WP_042160602.1 and WP_042166257.1) or (WP_042160389.1 and WP_042160393.1 and WP_042160398.1) or (WP_042160389.1 and WP_042160398.1 and WP_042160922.1) or (WP_042160389.1 and WP_042160398.1 and WP_042161292.1)

19. Malonyl-ACP decarboxylase, EC 4.1.1.87
   H+ + Malonyl-[acyl-carrier protein] => Acetyl-ACP + CO2  (cytosol)
   Genes: WP_042160389.1 or WP_042160398.1 or WP_081735321.1

20. Acyl-CoA dehydrogenase (butanoyl-CoA), EC 1.3.99.3
   Butanoyl-CoA + FAD <=> Crotonoyl-CoA + FADH2  (cytosol)
   Genes: WP_052350688.1

21. 3-hydroxyacyl-CoA dehydratase (3-hydroxybutanoyl-CoA), EC 4.2.1.55
   (S)-3-Hydroxybutanoyl-CoA <=> Crotonoyl-CoA + H2O  (cytosol)

22. Acyl-CoA dehydrogenase (hexanoyl-CoA), EC 1.3.99.3
   FAD + Hexanoyl-CoA (n-C6:0CoA) <=> FADH2 + Trans-Hex-2-enoyl-CoA  (cytosol)
   Genes: WP_052350688.1

23. 3-hydroxyacyl-CoA dehydratase (3-hydroxyhexanoyl-CoA), EC 4.2.1.74
   (S)-3-Hydroxyhexanoyl-CoA <=> H2O + Trans-Hex-2-enoyl-CoA  (cytosol)

24. Acyl-CoA dehydrogenase (decanoyl-CoA), EC 1.3.99.3
   Decanoyl-CoA (n-C10:0CoA) + FAD <=> Trans-Dec-2-enoyl-CoA + FADH2  (cytosol)
   Genes: WP_052350688.1

25. 3-hydroxyacyl-CoA dehydratase (3-hydroxydecanoyl-CoA), EC 4.2.1.74
   (S)-3-Hydroxydecanoyl-CoA <=> Trans-Dec-2-enoyl-CoA + H2O  (cytosol)

26. Acyl-CoA dehydrogenase (tetradecanoyl-CoA), EC 1.3.99.3
   FAD + Tetradecanoyl-CoA (n-C14:0CoA) <=> FADH2 + Trans-Tetradec-2-enoyl-CoA  (cytosol)
   Genes: WP_052350688.1

27. 3-cis-2-trans-enoyl-CoA isomerase, EC 5.3.3.8
   Tetradecenoyl-CoA (n-C14:1CoA) <=> Trans-Tetradec-2-enoyl-CoA  (cytosol)
   Genes: WP_042163588.1

28. Acyl-CoA dehydrogenase (hexadecanoyl-CoA), EC 1.3.99.3
   FAD + Palmitoyl-CoA (n-C16:0CoA) <=> FADH2 + Trans-Hexadec-2-enoyl-CoA  (cytosol)
   Genes: WP_052350688.1

29. 3-cis-2-trans-enoyl-CoA isomerase, EC 5.3.3.8
   Hexadecenoyl-CoA (n-C16:1CoA) <=> Trans-Hexadec-2-enoyl-CoA  (cytosol)
   Genes: WP_042163588.1

30. Acyl-CoA dehydrogenase (octadecanoyl-CoA)
   FAD + Stearoyl-CoA (n-C18:0CoA) <=> FADH2 + Trans-Octadec-2-enoyl-CoA  (cytosol)
   Genes: WP_052350688.1

31. 3-cis-2-trans-enoyl-CoA isomerase, EC 5.3.3.8
   Octadecenoyl-CoA (n-C18:1CoA) <=> Trans-Octadec-2-enoyl-CoA  (cytosol)
   Genes: WP_042163588.1

32. 3-hydroxyacyl-CoA dehydrogenase (acetoacetyl-CoA), EC 1.1.1.35
   (S)-3-Hydroxybutanoyl-CoA + NAD+ => Acetoacetyl-CoA + H+ + NADH  (cytosol)
   Genes: WP_042163588.1 or WP_081735320.1

33. 3-hydroxyacyl-CoA dehydrogenase (3-oxohexanoyl-CoA), EC 1.1.1.35
   (S)-3-Hydroxyhexanoyl-CoA + NAD+ => 3-Oxohexanoyl-CoA + H+ + NADH  (cytosol)
   Genes: WP_042163588.1 or WP_081735320.1

34. 3-hydroxyacyl-CoA dehydrogenase (3-oxodecanoyl-CoA), EC 1.1.1.35
   (S)-3-Hydroxydecanoyl-CoA + NAD+ => 3-Oxodecanoyl-CoA + H+ + NADH  (cytosol)
   Genes: WP_042163588.1 or WP_081735320.1

35. 3-hydroxyacyl-CoA dehydrogenase (3-oxododecanoyl-CoA), EC 1.1.1.35
   (S)-3-Hydroxydodecanoyl-CoA + NAD+ => 3-Oxododecanoyl-CoA + H+ + NADH  (cytosol)
   Genes: WP_042163588.1 or WP_081735320.1

36. 3-hydroxyacyl-CoA dehydrogenase (3-oxooctadecanoyl-CoA), peroxisomal, EC 1.1.1.35
   3-Oxooctadecanoyl-CoA + H+ + NADH <=> (S)-3-Hydroxyoctadecanoyl-CoA + NAD+  (cytosol)

37. 3-hydroxyacyl-CoA dehydrogenase (3-oxooctadecanoyl-CoA), EC 1.1.1.35
   (S)-3-Hydroxyoctadecanoyl-CoA + NAD+ => 3-Oxooctadecanoyl-CoA + H+ + NADH  (cytosol)
   Genes: WP_042163588.1

Genes: WP_042161680.1, WP_042168115.1, WP_052350688.1, WP_042160389.1, WP_042160398.1, WP_081735321.1, WP_042160396.1, WP_042163588.1, WP_081735320.1, WP_042166257.1, WP_042160602.1, WP_042160393.1, WP_042160922.1, WP_042161292.1, WP_042161246.1